Lipid metabolism > glycerolipid biosynthesis > triacylglycerol > acyl-CoA:diacylglycerol acyltransferase activities > acyl-CoA:diacylglycerol acyltransferase (DGAT1)
Magnolia biondii, MapMan bin assignment (PLAZA 5.0)

Identifier: 5.2.3.1.1
Parent bin: Lipid metabolism > glycerolipid biosynthesis > triacylglycerol > acyl-CoA:diacylglycerol acyltransferase activities

Genes assigned to this bin (1):
- MBI01_g16599_MAGBIO
